DNA strand Elongation

Organism: Pinus taeda
Source: Plant Reactome R-PTA-9675823; GO: DNA strand elongation involved in DNA replication (GO:0006271)

Inferred computationally, by protein orthology, from the curated rice pathway; names of forms and residue numbers follow that pathway's proteins.

Part of: Synthesis of DNA
Child pathways:
- Lagging strand synthesis
- Leading strand synthesis

Participating genes (sub-pathways included) (37): PITA_000002821-RA, PITA_000002822-RA, PITA_000004680-RA, PITA_000004744-RA, PITA_000004747-RA, PITA_000013724-RA, PITA_000014357-RA, PITA_000015154-RA, PITA_000017905-RA, PITA_000021219-RA, PITA_000023404-RA, PITA_000026674-RA, PITA_000034930-RA, PITA_000041156-RA, PITA_000041822-RA, PITA_000044620-RA, PITA_000047910-RA, PITA_000050098-RA, PITA_000053266-RA, PITA_000058379-RA, PITA_000058665-RA, PITA_000058719-RA, PITA_000059333-RA, PITA_000063681-RA, PITA_000066258-RA, PITA_000066259-RA, PITA_000066490-RA, PITA_000067326-RA, PITA_000071342-RA, PITA_000071397-RA, PITA_000073603-RA, PITA_000076985-RA, PITA_000077675-RA, PITA_000081749-RA, PITA_000093582-RA, PITA_000094136-RA, PITA_000096327-RA